Phospholipid biosynthesis in Elusimicrobium minutum Pei191

Genome GCF_000020145.1 (Other_Bacteria); 6 of 8 orthologous groups present.

- PlsC, 1-acyl-sn-glycerol-3-phosphate acyltransferase (COG0204; EC 2.3.1.51): EMIN_RS02825 (WP_012414715.1, 195 aa), EMIN_RS05175 (WP_012415180.1, 1133 aa)
- CdsA, CDP-diglyceride synthetase (COG0575; EC 2.7.7.41): EMIN_RS08215 (WP_012414861.1, 271 aa)
- Cls, Phosphatidylserine/phosphatidylglycerophosphate/cardiolipin synthase (COG1502; EC 2.7.8.8): EMIN_RS01720 (WP_012414511.1, 485 aa), EMIN_RS02535 (WP_012414661.1, 677 aa), EMIN_RS04330 (WP_012415014.1, 486 aa)
- Psd, Phosphatidylserine decarboxylase (COG0688; EC 4.1.1.65): EMIN_RS00595 (WP_012414297.1, 222 aa)
- PgsA, Phosphatidylglycerophosphate synthase (COG0558; EC 2.7.8.5): EMIN_RS02285 (WP_012414613.1, 216 aa)
- PgpA, Phosphatidylglycerophosphatase A (COG1267; EC 3.1.3.27): EMIN_RS02290 (WP_012414614.1, 162 aa)
Not found in this genome: PlsB (COG2937), PgpB (COG0671)
